Organism: Solanum tuberosum
Source: MapMan bin assignment (PLAZA 5.0)

Biosynthesis (21):
LOC102597312, PGSC0003DMG400013074, LOC102597498, PGSC0003DMG400025158, PGSC0003DMG400013078, PGSC0003DMG400010557, PGSC0003DMG401012679, LOC102586848, LOC102589003, PGSC0003DMG400025997, LOC102591392, PGSC0003DMG400026637, LOC102586989, LOC102596122, LOC102583480, LOC102577479, PGSC0003DMG400007793, LOC102587406, PGSC0003DMG400000200, LOC102581161, PGSC0003DMG400013079

Perception and signal transduction (2):
- LOC102580049 (protein TIFY 10A)
- LOC102592910 (protein TIFY 10A-like)

Conjugation and degradation (10):
- LOC102599555 (jasmonate O-methyltransferase)
- LOC102598113 (cytochrome P450 94C1-like)
- LOC102585163 (cytochrome P450 94B3-like)
- LOC102585498 (cytochrome P450 94B3-like)
- LOC102590366 (cytochrome P450 94C1-like)
- LOC102585085 (cytochrome P450 94B3)
- LOC102600861 (probable indole-3-acetic acid-amido synthetase GH3.5)
- LOC102578750 (probable indole-3-acetic acid-amido synthetase GH3.5)
- LOC102602491 (cytochrome P450 94C1)
- LOC102586169 (cytochrome P450 94B3-like)

MapMan bin: Phytohormone action > jasmonic acid
Identifier: 11.7
Parent bin: Phytohormone action
Child terms with annotated genes: Phytohormone action > jasmonic acid > biosynthesis (21); Phytohormone action > jasmonic acid > perception and signal transduction (2); Phytohormone action > jasmonic acid > conjugation and degradation (10)
